A KEGG organism pathway
Organism: Candidatus Protochlamydia naegleriophila (Prokaryotes > Bacteria > Chlamydiota > Protochlamydia)
Derived from the reference map by orthology, which does not show that the pathway is active here.

## Reaction sequence 1
1) D-Fructose 6-phosphate => D-Glucosamine 6-phosphate. L-Glutamine + D-Fructose 6-phosphate <=> L-Glutamate + D-Glucosamine 6-phosphate (R00768, EC 2.6.1.16). Catalysed by glutamine---fructose-6-phosphate transaminase (isomerizing): glmS (PNK_0556).
2) D-Glucosamine 6-phosphate <=> alpha-D-Glucosamine 1-phosphate. alpha-D-Glucosamine 1-phosphate <=> D-Glucosamine 6-phosphate (R02060, EC 5.4.2.10). Catalysed by phosphoglucosamine mutase: glmM (PNK_0555).
3) alpha-D-Glucosamine 1-phosphate => N-Acetyl-alpha-D-glucosamine 1-phosphate. Acetyl-CoA + alpha-D-Glucosamine 1-phosphate <=> CoA + N-Acetyl-alpha-D-glucosamine 1-phosphate (R05332, EC 2.3.1.157). Catalysed by bifunctional UDP-N-acetylglucosamine pyrophosphorylase / glucosamine-1-phosphate N-acetyltransferase: glmu1 (PNK_0001).
4) N-Acetyl-alpha-D-glucosamine 1-phosphate => UDP-N-acetyl-alpha-D-glucosamine. UTP + N-Acetyl-alpha-D-glucosamine 1-phosphate <=> Diphosphate + UDP-N-acetyl-alpha-D-glucosamine (R00416, EC 2.7.7.23). Catalysed by UDP-N-acetylglucosamine/UDP-N-acetylgalactosamine diphosphorylase: glmu3 (PNK_2337); bifunctional UDP-N-acetylglucosamine pyrophosphorylase / glucosamine-1-phosphate N-acetyltransferase: glmu1.
5) UDP-N-acetyl-alpha-D-glucosamine => UDP-N-acetyl-3-(1-carboxyvinyl)-D-glucosamine. Phosphoenolpyruvate + UDP-N-acetyl-alpha-D-glucosamine <=> UDP-N-acetyl-3-(1-carboxyvinyl)-D-glucosamine + Orthophosphate (R00660, EC 2.5.1.7). Catalysed by UDP-N-acetylglucosamine 1-carboxyvinyltransferase: murA (PNK_0238).
6) UDP-N-acetyl-3-(1-carboxyvinyl)-D-glucosamine => UDP-N-acetylmuramate. UDP-N-acetylmuramate + NAD+ <=> UDP-N-acetyl-3-(1-carboxyvinyl)-D-glucosamine + NADH + H+ (R03191, EC 1.3.1.98). Catalysed by UDP-N-acetylmuramate dehydrogenase: murB (PNK_1601). Alternatively: UDP-N-acetylmuramate + NADP+ <=> UDP-N-acetyl-3-(1-carboxyvinyl)-D-glucosamine + NADPH + H+ (R03192, EC 1.3.1.98). Catalysed by UDP-N-acetylmuramate dehydrogenase: murB.

## Reaction sequence 2
1) UDP-glucose => UDP-glucuronate. UDP-glucose + H2O + 2 NAD+ <=> UDP-glucuronate + 2 NADH + 2 H+ (R00286, EC 1.1.1.22). Catalysed by UDPglucose 6-dehydrogenase: ugd (PNK_0940).
2) UDP-glucuronate <=> UDP-D-galacturonate (R01385, EC 5.1.3.6). Catalysed by UDP-glucuronate 4-epimerase: wcaG (PNK_0067).

## Further reactions
  N-Acetyl-alpha-D-galactosamine 1-phosphate <=> UDP-N-acetyl-D-galactosamine. UTP + N-Acetyl-alpha-D-galactosamine 1-phosphate <=> Diphosphate + UDP-N-acetyl-D-galactosamine (R10183, EC 2.7.7.83). Catalysed by UDP-N-acetylglucosamine/UDP-N-acetylgalactosamine diphosphorylase: glmu3.
  alpha-D-Glucose => alpha-D-Glucose 6-phosphate. ATP + alpha-D-Glucose <=> ADP + alpha-D-Glucose 6-phosphate (R01786, EC 2.7.1.2). Catalysed by glucokinase: PNK_1119.
  UDP-glucose <=> UDP-alpha-D-galactose (R00291, EC 5.1.3.2). Catalysed by UDP-glucose 4-epimerase: galE (PNK_0560).
  Chitobiose => N-Acetyl-D-glucosamine. Chitobiose + H2O <=> 2 N-Acetyl-D-glucosamine (R00022, EC 3.2.1.52). Catalysed by beta-N-acetylhexosaminidase: nagA (PNK_2182).
  alpha-D-Glucose 6-phosphate <=> beta-D-Fructose 6-phosphate (R02740, EC 5.3.1.9). Catalysed by glucose-6-phosphate isomerase: pgi (PNK_1530).
  alpha-D-Glucose 6-phosphate <=> D-Fructose 6-phosphate (R13199, EC 5.3.1.9). Catalysed by glucose-6-phosphate isomerase: pgi.
  D-Glucose 1-phosphate <=> ADP-glucose. ATP + D-Glucose 1-phosphate <=> Diphosphate + ADP-glucose (R00948, EC 2.7.7.27). Catalysed by glucose-1-phosphate adenylyltransferase: glgC (PNK_2292).
  D-Glucose 1-phosphate => dTDP-glucose. dTTP + D-Glucose 1-phosphate <=> Diphosphate + dTDP-glucose (R02328, EC 2.7.7.24). Catalysed by glucose-1-phosphate thymidylyltransferase: rmlA (PNK_2273).

This pathway is Amino sugar and nucleotide sugar metabolism - Candidatus Protochlamydia naegleriophila.
KEGG pathway pnl00520
Class: Metabolism > Glycan biosynthesis and metabolism

## Modules complete in this genome
  UDP-GlcNAc biosynthesis, prokaryotes, Fru-6P => UDP-GlcNAc (M00909)
  UDP-MurNAc biosynthesis, Fru-6P => UDP-MurNAc (M00995)
  UDP-GlcA/GalA biosynthesis, UDP-Glc => UDP-GlcA => UDP-GalA (M00999)
